EMBL GEMs Lactobacillus hamsteri DSM 5661 JCM 6256: Amino acids and related molecules
Organism: Lactobacillus hamsteri DSM 5661 JCM 6256
7 reactions and 5 genes.
The model file names no subsystems; reactions are grouped by the subsystem or pathway that their identifiers have in BiGG, VMH, KEGG or MetaCyc, so a group may be only a fragment of its pathway.

1. Tetrahydrodipicolinate acetyltransferase (APATi), EC 2.3.1.-, 2.3.1.89
   Acetyl-CoA + H2O + 2,3,4,5-Tetrahydrodipicolinate → CoA + N Acetyl L 2 amino 6 oxopimelate  (cytosol)
   Genes: WP_025080601.1

2. Acetyl L L diaminopimelate aminotransferase (APTA1i)
   L-Glutamate + N Acetyl L 2 amino 6 oxopimelate → 2-Oxoglutarate + N6 Acetyl LL 2 6 diaminopimelate  (cytosol)
   Genes: WP_025080605.1

3. N6 acetyl LL 2 6 diaminoheptanedioate amidohydrolase (ADPDA)
   H2O + N6 Acetyl LL 2 6 diaminopimelate ⇌ LL-2,6-Diaminoheptanedioate + Acetate  (cytosol)
   Genes: WP_025080602.1

4. L methionine R oxide reductase  trdrd (METSR_R1)
   Reduced thioredoxin + L methionine R oxide → H2O + L-Methionine + Oxidized thioredoxin  (cytosol)
   Genes: WP_025081132.1

5. L methionine R oxide  H2O2 (METSR_R2)
   Hydrogen peroxide + L-Methionine → H2O + L methionine R oxide  (cytosol)
   Genes: WP_025081132.1

6. L methionine S oxide reductase  H2O2 (METSR_S2)
   Hydrogen peroxide + L-Methionine → H2O + L Methionine S oxide  (cytosol)
   Genes: WP_025081128.1

7. L methionine S oxide reductase  trdrd (METSR_S1), EC 1.8.4.13, 1.8.4.14
   Reduced thioredoxin + L Methionine S oxide → H2O + L-Methionine + Oxidized thioredoxin  (cytosol)
   Genes: WP_025081128.1